Tricarboxylic acid cycle in Capsaspora owczarzaki ATCC 30864

Class: Carbohydrate metabolism. Proteins placed by automatic annotation (unreviewed entries).

Sub-pathway: succinate from succinyl-CoA (ligase route)
Step 1 of 1: succinate--CoA ligase (ADP-forming) (EC 6.2.1.5). Genes: CAOG_004042 (A0A0D2WQJ9)
  succinate + ATP + CoA = succinyl-CoA + ADP + phosphate [RHEA:17661]

Sub-pathway: fumarate from succinate (eukaryal route)
Step 1 of 1: succinate dehydrogenase (EC 1.3.5.1). Genes: CAOG_001248 (A0A0D2VIL0), CAOG_007560 (A0A0D2X529)
  a quinone + succinate = fumarate + a quinol [RHEA:40523]

Not placed at a step:
Other members. Genes: CAOG_004139 (A0A0D2WQP7), CAOG_001325 (A0A0D2X0Z6), CAOG_003543 (A0A0D2X2I5)
